# Porphyrin metabolism - Flagellimonas cixiensis
KEGG pathway fcx00860
Organism: Flagellimonas cixiensis (Prokaryotes > Bacteria > Bacteroidota > Flagellimonas)
Projected from a reference pathway through KEGG orthologs, so not all of it need apply to this organism.
Only part of this genome's gene assignments is listed here.
Class: Metabolism > Metabolism of cofactors and vitamins

Porphyrins are a group of chemical compounds with the backbone ring structure consisting of four linked pyrrole units. Metal complexes of porphyrins, as well as those of corrinoids with the one-carbon shorter ring structure, play important biological roles. They include iron-containing heme, magnesium-containing chlorophyll, nickel-containing coenzyme F430 and cobalt-containing cobamide (such as vitamin B12 coenzyme) as shown in this map.

## Heme biosynthesis, plants and bacteria, glutamate => heme (module M00121, complete in this genome)
(1) L-Glutamate => L-Glutamyl-tRNA(Glu). tRNA(Glu) + L-Glutamate + ATP <=> L-Glutamyl-tRNA(Glu) + Diphosphate + AMP (R05578, EC 6.1.1.17). Catalysed by glutamyl-tRNA synthetase: gltX (ABT310_06280).
(2) L-Glutamyl-tRNA(Glu) => (S)-4-Amino-5-oxopentanoate. L-Glutamyl-tRNA(Glu) + NADPH + H+ <=> (S)-4-Amino-5-oxopentanoate + tRNA(Glu) + NADP+ (R04109, EC 1.2.1.70). Catalysed by glutamyl-tRNA reductase: hemA (ABT310_06945).
(3) (S)-4-Amino-5-oxopentanoate => 5-Aminolevulinate. 5-Aminolevulinate <=> (S)-4-Amino-5-oxopentanoate (R02272, EC 5.4.3.8). Catalysed by glutamate-1-semialdehyde 2,1-aminomutase: hemL (ABT310_03860).
(4) 5-Aminolevulinate => Porphobilinogen. 2 5-Aminolevulinate <=> Porphobilinogen + 2 H2O (R00036, EC 4.2.1.24). Catalysed by porphobilinogen synthase: hemB (ABT310_06905).
(5) Porphobilinogen => Hydroxymethylbilane. 4 Porphobilinogen + H2O <=> Hydroxymethylbilane + 4 Ammonia (R00084, EC 2.5.1.61). Catalysed by hydroxymethylbilane synthase: hemC (ABT310_06940).
(6) Hydroxymethylbilane => Uroporphyrinogen III. Reaction R03165.
(7) Uroporphyrinogen III => Coproporphyrinogen III. Uroporphyrinogen III <=> Coproporphyrinogen III + 4 CO2 (R03197, EC 4.1.1.37). Catalysed by uroporphyrinogen decarboxylase: hemE (ABT310_06930).
(8) Coproporphyrinogen III => Protoporphyrinogen IX. Coproporphyrinogen III + Oxygen <=> Protoporphyrinogen IX + 2 CO2 + 2 H2O (R03220, EC 1.3.3.3). Catalysed by coproporphyrinogen III oxidase: hemF (ABT310_06920). Alternatively: Coproporphyrinogen III + 2 S-Adenosyl-L-methionine <=> Protoporphyrinogen IX + 2 CO2 + 2 L-Methionine + 2 5'-Deoxyadenosine (R06895, EC 1.3.98.3). Catalysed by oxygen-independent coproporphyrinogen III oxidase: hemN (ABT310_08375).
(9) Protoporphyrinogen IX => Protoporphyrin. Reaction R03222 or R09489 or R12605.
(10) Protoporphyrin => Heme. Protoporphyrin + Fe2+ <=> Heme + 2 H+ (R00310, EC 4.98.1.1). Catalysed by protoporphyrin/coproporphyrin ferrochelatase: hemH (ABT310_06970).

## Further reactions
* Uroporphyrinogen III => Precorrin 2. 2 S-Adenosyl-L-methionine + Uroporphyrinogen III <=> 2 S-Adenosyl-L-homocysteine + Precorrin 2 (R03194, EC 2.1.1.107). Catalysed by uroporphyrin-III C-methyltransferase: cobA (ABT310_09405), cobA (ABT310_12260).
* Coproporphyrin III => Fe-coproporphyrin III. Fe-coproporphyrin III + 2 H+ <=> Coproporphyrin III + Fe2+ (R11329, EC 4.99.1.9). Catalysed by protoporphyrin/coproporphyrin ferrochelatase: hemH.
* Uroporphyrinogen I => Coproporphyrinogen I. Uroporphyrinogen I <=> Coproporphyrinogen I + 4 CO2 (R04972, EC 4.1.1.37). Catalysed by uroporphyrinogen decarboxylase: hemE.
* Heme => Heme O. Heme + H2O + trans,trans-Farnesyl diphosphate <=> Heme O + Diphosphate (R07411, EC 2.5.1.141). Catalysed by heme o synthase: cyoE (ABT310_08870).

## Modules complete in this genome
* Heme biosynthesis, plants and bacteria, glutamate => heme (M00121)
